Cellular respiration > tricarboxylic acid cycle > succinate dehydrogenase complex
Zostera marina, MapMan bin assignment (PLAZA 5.0)

Identifier: 2.3.6
Parent bin: Cellular respiration > tricarboxylic acid cycle
Child terms with annotated genes: Cellular respiration > tricarboxylic acid cycle > succinate dehydrogenase complex > components (9); Cellular respiration > tricarboxylic acid cycle > succinate dehydrogenase complex > assembly (1)

Cellular respiration > tricarboxylic acid cycle > succinate dehydrogenase complex > components (9):
Zosma07g01440, Zosma05g11580, Zosma05g02680, Zosma05g06700, Zosma02g04160, Zosma01g33520, Zosma02g04110, Zosma05g08170, Zosma06g08070

Cellular respiration > tricarboxylic acid cycle > succinate dehydrogenase complex > assembly (1):
- Zosma05g02840
